Urea degradation in Acrocarpospora corrugata

Class: Nitrogen metabolism. Proteins placed by automatic annotation (unreviewed entries).

Sub-pathway: CO(2) and NH(3) from urea (urease route)
Step 1 of 1: urease (EC 3.5.1.5). Genes: ureA (Acor_39050, A0A5M3W0V1), ureC (Acor_39070, A0A5M3W1E9), ureB (Acor_39060, A0A5M3W3X7)
  urea + 2 H2O + H(+) = hydrogencarbonate + 2 NH4(+) [RHEA:20557]
